Acetyl-CoA biosynthesis in Zeimonas arvi

Class: Metabolic intermediate biosynthesis. Proteins placed by automatic annotation (unreviewed entries).

Sub-pathway: acetyl-CoA from acetate
Step 1 of 2: acetate kinase (EC 2.7.2.1). Genes: ackA (FHP08_07450, A0A5C8NXY5)
  acetate + ATP = acetyl phosphate + ADP [RHEA:11352]
